Clusters of the STRING functional association network
Organism: Erythranthe guttata

Thioredoxin-like protein CDSP32, and Peptide methionine sulfoxide reductase: A0A022PPD5, A0A022PXH9, A0A022Q6T9, A0A022RD06, A0A022RE20, A0A022RG97
Alpha-N-acetylglucosaminidase, and Heparan-alpha-glucosaminide N-acetyltransferase, catalytic domain: A0A022QEF6, A0A022QLV3, A0A022QNL3, A0A022QRJ0, A0A022QSR8, A0A022RD61, A0A022S499
Superoxide dismutase activity, and Glyoxal metabolic process: A0A022PWH5, A0A022PYY3, A0A022Q1I5, A0A022QFF7, A0A022QTM7, A0A022R8H9, A0A022RAK2, A0A022RGY2, A0A022RJT1, A0A022RLU1, A0A022RP57, A0A022RSD5, A0A022RUY7, A0A022S034, A0A022S2A9, A0A022S2T5
Superoxide dismutase activity, and Glyoxal metabolic process: A0A022PWH5, A0A022QFF7, A0A022QTM7, A0A022R8H9, A0A022RAK2, A0A022RGY2, A0A022RJT1, A0A022RSD5, A0A022RUY7, A0A022S2A9, A0A022S2T5
Manganese/iron superoxide dismutase, and Superoxide dismutase, copper/zinc, binding site: A0A022PWH5, A0A022QTM7, A0A022RJT1, A0A022RUY7, A0A022S2A9
Cytosolic large ribosomal subunit: A0A022PQF3, A0A022PUH4, A0A022PWC8, A0A022PYQ7, A0A022Q0K9, A0A022Q0V0, A0A022Q5V2, A0A022Q7K6, A0A022QBV3, A0A022QNV3, A0A022QVH8, A0A022QW42, A0A022QWW3, A0A022QYK8, A0A022R827, A0A022R9I3, A0A022REU1, A0A022RPU6, A0A022RPV5, A0A022RQ68, A0A022RQD2, A0A022RX16, A0A022RZD2, A0A022RZT5, A0A022S2C5, A0A022S458
Mixed, incl. SelR domain, and Peptide methionine sulfoxide reductase: A0A022PPV8, A0A022Q0X8, A0A022QSB4, A0A022QTB8, A0A022R1D9, A0A022R3D6, A0A022R3X3, A0A022RJM7
Cytosolic large ribosomal subunit: A0A022PUH4, A0A022PYQ7, A0A022Q0K9, A0A022Q5V2, A0A022Q7K6, A0A022QBV3, A0A022QNV3, A0A022QVH8, A0A022QW42, A0A022QWW3, A0A022QYK8, A0A022R827, A0A022R9I3, A0A022REU1, A0A022RPU6, A0A022RPV5, A0A022RX16, A0A022RZD2, A0A022RZT5, A0A022S458
Protein disulfide isomerase activity, and Calreticulin family: A0A022PR78, A0A022PSW3, A0A022PVK2, A0A022PZK2, A0A022Q0D4, A0A022Q155, A0A022Q2R0, A0A022Q2V4, A0A022Q4B3, A0A022QB98, A0A022QDI0, A0A022QF67, A0A022QHQ1, A0A022QIA7, A0A022R2H0, A0A022R8I1, A0A022R8V3, A0A022RDI3, A0A022REC8, A0A022RGR3, A0A022RHC1, A0A022RHD8, A0A022RHN0, A0A022RJB5, A0A022RLN7, A0A022RNL3, A0A022RP78, A0A022RQG9, A0A022RRW6, A0A022RS12, A0A022RT20, A0A022RV63, A0A022RXM0
Protein disulfide isomerase activity, and Calreticulin family: A0A022PR78, A0A022PSW3, A0A022PZK2, A0A022Q0D4, A0A022Q2R0, A0A022Q2V4, A0A022Q4B3, A0A022QB98, A0A022QDI0, A0A022QF67, A0A022QHQ1, A0A022QIA7, A0A022R8I1, A0A022R8V3, A0A022RDI3, A0A022REC8, A0A022RGR3, A0A022RHC1, A0A022RHD8, A0A022RHN0, A0A022RJB5, A0A022RLN7, A0A022RNL3, A0A022RQG9, A0A022RRW6, A0A022RT20, A0A022RXM0
Mixed, incl. Thioredoxin-like domain, and Calreticulin family: A0A022PSW3, A0A022PZK2, A0A022Q0D4, A0A022Q2R0, A0A022Q2V4, A0A022Q4B3, A0A022QB98, A0A022QDI0, A0A022QF67, A0A022QHQ1, A0A022R8V3, A0A022RDI3, A0A022REC8, A0A022RHC1, A0A022RHN0, A0A022RJB5, A0A022RLN7, A0A022RNL3, A0A022RQG9, A0A022RRW6, A0A022RT20, A0A022RXM0
Calreticulin family, and Thioredoxin-like domain: A0A022PSW3, A0A022PZK2, A0A022Q4B3, A0A022QDI0, A0A022QHQ1, A0A022R8V3, A0A022RHC1, A0A022RHN0, A0A022RJB5, A0A022RNL3
Calreticulin family, and Interleukin-4 and Interleukin-13 signaling: A0A022PZK2, A0A022QDI0, A0A022R8V3, A0A022RHN0, A0A022RNL3
Cytosolic large ribosomal subunit: A0A022PUH4, A0A022PYQ7, A0A022Q0K9, A0A022Q5V2, A0A022QNV3, A0A022QW42, A0A022QYK8, A0A022R827, A0A022R9I3, A0A022REU1, A0A022RPV5, A0A022RX16, A0A022RZD2, A0A022RZT5, A0A022S458
Disulphide isomerase, and Endoplasmic reticulum oxidoreductin 1: A0A022Q0D4, A0A022RDI3, A0A022REC8, A0A022RRW6, A0A022RT20
Mixed, incl. Cytochrome C assembly protein, and Phenazine biosynthesis: A0A022PUE9, A0A022PYS1, A0A022Q1W6, A0A022RBX5, A0A022RSU3, A0A022RTH9
Mixed, incl. Ribosomal protein L21e, and Ribosomal protein L32e: A0A022PUH4, A0A022Q0K9, A0A022Q5V2, A0A022QNV3, A0A022QYK8, A0A022R827, A0A022R9I3, A0A022RPV5, A0A022RZD2, A0A022RZT5
Glutathione metabolic process, and Glutathione peroxidase activity: A0A022PRC4, A0A022PT19, A0A022Q6B3, A0A022Q7B5, A0A022Q877, A0A022QD61, A0A022QE71, A0A022QF93, A0A022QG71, A0A022QGG7, A0A022QGK5, A0A022QGV0, A0A022QH88, A0A022QIA3, A0A022QIY5, A0A022QL68, A0A022QMM5, A0A022QN76, A0A022QQG9, A0A022QQT0, A0A022QRX9, A0A022QXF2, A0A022QXN4, A0A022QXY1, A0A022R1Z9, A0A022R2K3, A0A022RD22, A0A022RDD9, A0A022RDN5, A0A022RDT9, A0A022RFH6, A0A022RHI7, A0A022RII8, A0A022RJ53, A0A022RK05, A0A022RNK7, A0A022RPU9, A0A022RPV4, A0A022RR09, A0A022RR82, A0A022RRU9, A0A022RRX2, A0A022RU88, A0A022RUD3, A0A022RW99, A0A022S1Q1, A0A022S2N4, A0A022S370, A0A022S568, A0A022S5M1
Glutathione metabolic process, and Glutathione peroxidase activity: A0A022PRC4, A0A022PT19, A0A022Q6B3, A0A022Q7B5, A0A022Q877, A0A022QD61, A0A022QF93, A0A022QGK5, A0A022QGV0, A0A022QH88, A0A022QIY5, A0A022QL68, A0A022QMM5, A0A022QN76, A0A022QQG9, A0A022QQT0, A0A022QRX9, A0A022QXF2, A0A022QXN4, A0A022QXY1, A0A022R1Z9, A0A022R2K3, A0A022RD22, A0A022RDN5, A0A022RDT9, A0A022RFH6, A0A022RHI7, A0A022RII8, A0A022RJ53, A0A022RK05, A0A022RNK7, A0A022RPU9, A0A022RPV4, A0A022RR09, A0A022RR82, A0A022RRU9, A0A022RRX2, A0A022RU88, A0A022RUD3, A0A022RW99, A0A022S1Q1, A0A022S2N4, A0A022S370, A0A022S568, A0A022S5M1
Glutathione metabolic process, and Glutathione peroxidase activity: A0A022PRC4, A0A022Q6B3, A0A022Q7B5, A0A022Q877, A0A022QF93, A0A022QGK5, A0A022QH88, A0A022QIY5, A0A022QL68, A0A022QMM5, A0A022QN76, A0A022QQG9, A0A022QQT0, A0A022QRX9, A0A022QXF2, A0A022QXN4, A0A022QXY1, A0A022R1Z9, A0A022R2K3, A0A022RD22, A0A022RDN5, A0A022RFH6, A0A022RHI7, A0A022RII8, A0A022RJ53, A0A022RK05, A0A022RNK7, A0A022RPU9, A0A022RPV4, A0A022RR09, A0A022RR82, A0A022RRU9, A0A022RRX2, A0A022RU88, A0A022RUD3, A0A022RW99, A0A022S1Q1, A0A022S2N4, A0A022S370, A0A022S568
Glutathione metabolic process, and Glutathione peroxidase: A0A022PRC4, A0A022Q6B3, A0A022Q877, A0A022QF93, A0A022QIY5, A0A022QL68, A0A022QMM5, A0A022QN76, A0A022QQG9, A0A022QRX9, A0A022QXF2, A0A022QXN4, A0A022QXY1, A0A022R1Z9, A0A022R2K3, A0A022RD22, A0A022RDN5, A0A022RFH6, A0A022RHI7, A0A022RII8, A0A022RJ53, A0A022RK05, A0A022RNK7, A0A022RPU9, A0A022RPV4, A0A022RR09, A0A022RR82, A0A022RU88, A0A022S1Q1, A0A022S2N4, A0A022S568
Glutathione peroxidase, and Glutathione metabolic process: A0A022PRC4, A0A022Q6B3, A0A022Q877, A0A022QIY5, A0A022QMM5, A0A022QN76, A0A022QQG9, A0A022QRX9, A0A022QXF2, A0A022QXN4, A0A022QXY1, A0A022R1Z9, A0A022R2K3, A0A022RD22, A0A022RDN5, A0A022RFH6, A0A022RHI7, A0A022RII8, A0A022RK05, A0A022RR09, A0A022RU88, A0A022S1Q1, A0A022S2N4, A0A022S568
Glutathione peroxidase, and Glutathione S-transferases Phi, C-terminal: A0A022Q6B3, A0A022Q877, A0A022QMM5, A0A022QN76, A0A022QRX9, A0A022QXF2, A0A022QXN4, A0A022QXY1, A0A022R1Z9, A0A022R2K3, A0A022RD22, A0A022RDN5, A0A022RFH6, A0A022RHI7, A0A022RII8, A0A022S1Q1, A0A022S2N4, A0A022S568
Glutathione peroxidase, and Glutathione reductase: A0A022Q6B3, A0A022Q877, A0A022QMM5, A0A022QN76, A0A022QXF2, A0A022QXN4, A0A022QXY1, A0A022R1Z9, A0A022R2K3, A0A022RDN5, A0A022RHI7, A0A022S2N4, A0A022S568
Glutathione reductase, and Glutathione peroxidase: A0A022Q6B3, A0A022Q877, A0A022QXN4, A0A022RHI7, A0A022S568
Mixed, incl. Ribosomal protein L29e, and Ribosomal protein L5: A0A022PUH4, A0A022Q5V2, A0A022R9I3, A0A022RPV5, A0A022RZT5
Toxin catabolic process, and Glutathione S-transferase L1/2/3: A0A022Q7B5, A0A022QGK5, A0A022QH88, A0A022RRU9, A0A022RW99
Mixed, incl. Gamma-glutamyl cyclotransferase-like, and Aminopeptidase N-like , N-terminal domain: A0A022PVC7, A0A022Q1B4, A0A022Q2P0, A0A022Q364, A0A022Q471, A0A022Q8G0, A0A022QBL2, A0A022QYQ8, A0A022R419, A0A022R502, A0A022RAD4, A0A022RE63, A0A022RKR4, A0A022RRF7, A0A022RVK2, A0A022S4K3
Mixed, incl. Cystathionine beta-lyase activity, and Peptidase M1, alanyl aminopeptidase: A0A022Q2P0, A0A022R502, A0A022RE63, A0A022RRF7, A0A022RVK2, A0A022S4K3
Gamma-glutamyl cyclotransferase-like, and Aminopeptidase N-like , N-terminal domain: A0A022PVC7, A0A022Q1B4, A0A022Q364, A0A022QBL2, A0A022QYQ8, A0A022RKR4
Protein targeting to mitochondrion, and Porin, eukaryotic type: A0A022PR15, A0A022PSA9, A0A022PUH9, A0A022PWB9, A0A022PZU3, A0A022Q0Q1, A0A022Q182, A0A022Q196, A0A022Q2P4, A0A022Q4A1, A0A022Q8M4, A0A022Q8Q6, A0A022QAA5, A0A022QBB9, A0A022QCV6, A0A022QDG6, A0A022QHP0, A0A022QIG4, A0A022QJ62, A0A022QJD6, A0A022QJE8, A0A022QPS2, A0A022QQD5, A0A022QQS6, A0A022QTQ6, A0A022QUG0, A0A022QYB7, A0A022QZ40, A0A022R0D4, A0A022R210, A0A022R228, A0A022R3C9, A0A022R3W5, A0A022R5B9, A0A022R7P8, A0A022R9Y6, A0A022RAW3, A0A022RBY4, A0A022REG3, A0A022RFY1, A0A022RH89, A0A022RI84, A0A022RJ44, A0A022RKG5, A0A022RLG3, A0A022RQE2, A0A022RR90, A0A022RRG7, A0A022RS59, A0A022RS74, A0A022RSA1, A0A022RSI6, A0A022RTU2, A0A022RZB8, A0A022RZU9, A0A022S0A6, A0A022S150, A0A022S1D6, A0A022S1P1, A0A022S3B2
Protein import into mitochondrial matrix, and Tim10-like: A0A022PR15, A0A022PSA9, A0A022PWB9, A0A022PZU3, A0A022Q0Q1, A0A022Q196, A0A022Q2P4, A0A022Q8M4, A0A022Q8Q6, A0A022QAA5, A0A022QBB9, A0A022QCV6, A0A022QDG6, A0A022QHP0, A0A022QIG4, A0A022QJD6, A0A022QJE8, A0A022QPS2, A0A022QTQ6, A0A022R0D4, A0A022R228, A0A022RBY4, A0A022RFY1, A0A022RH89, A0A022RI84, A0A022RJ44, A0A022RKG5, A0A022RLG3, A0A022RQE2, A0A022RR90, A0A022RRG7, A0A022RS59, A0A022RS74, A0A022RSA1, A0A022RSI6, A0A022RTU2, A0A022RZB8, A0A022S0A6, A0A022S3B2
TIM23 mitochondrial import inner membrane translocase complex, and Alliinase, C-terminal: A0A022PR15, A0A022PSA9, A0A022PWB9, A0A022PZU3, A0A022Q0Q1, A0A022Q196, A0A022Q2P4, A0A022Q8M4, A0A022QAA5, A0A022QBB9, A0A022QCV6, A0A022QDG6, A0A022QHP0, A0A022QJD6, A0A022QPS2, A0A022QTQ6, A0A022R228, A0A022RBY4, A0A022RFY1, A0A022RJ44, A0A022RKG5, A0A022RLG3, A0A022RQE2, A0A022RR90, A0A022RS59, A0A022RS74, A0A022RTU2, A0A022RZB8, A0A022S0A6
TIM23 mitochondrial import inner membrane translocase complex: A0A022PR15, A0A022PSA9, A0A022PWB9, A0A022PZU3, A0A022Q0Q1, A0A022Q196, A0A022Q2P4, A0A022QBB9, A0A022QDG6, A0A022QHP0, A0A022QJD6, A0A022QPS2, A0A022QTQ6, A0A022R228, A0A022RFY1, A0A022RJ44, A0A022RKG5, A0A022RQE2, A0A022RR90, A0A022RS59, A0A022RTU2, A0A022RZB8, A0A022S0A6
TIM23 mitochondrial import inner membrane translocase complex: A0A022PR15, A0A022PSA9, A0A022PWB9, A0A022PZU3, A0A022Q0Q1, A0A022Q196, A0A022Q2P4, A0A022QBB9, A0A022QHP0, A0A022QJD6, A0A022QPS2, A0A022QTQ6, A0A022R228, A0A022RKG5, A0A022RR90, A0A022RTU2, A0A022RZB8, A0A022S0A6
TIM23 mitochondrial import inner membrane translocase complex: A0A022PWB9, A0A022PZU3, A0A022Q0Q1, A0A022Q196, A0A022Q2P4, A0A022QBB9, A0A022QHP0, A0A022QPS2, A0A022QTQ6, A0A022RR90, A0A022RTU2, A0A022RZB8
TIM23 mitochondrial import inner membrane translocase complex: A0A022PWB9, A0A022PZU3, A0A022Q0Q1, A0A022QHP0, A0A022QPS2, A0A022RTU2, A0A022RZB8
Tim10-like, and TIM22 mitochondrial import inner membrane insertion complex: A0A022Q8Q6, A0A022QIG4, A0A022QJE8, A0A022RI84, A0A022RRG7, A0A022RSA1, A0A022RSI6, A0A022S3B2
Eukaryotic porin, and SAM complex: A0A022PUH9, A0A022Q182, A0A022Q4A1, A0A022QJ62, A0A022QQD5, A0A022QQS6, A0A022QUG0, A0A022QZ40, A0A022R3C9, A0A022R3W5, A0A022R5B9, A0A022R7P8, A0A022RAW3, A0A022REG3, A0A022RZU9, A0A022S150, A0A022S1D6, A0A022S1P1
Eukaryotic porin, and SAM complex: A0A022PUH9, A0A022Q4A1, A0A022QJ62, A0A022QQS6, A0A022QZ40, A0A022R3C9, A0A022R7P8, A0A022RAW3, A0A022REG3, A0A022RZU9, A0A022S150, A0A022S1D6
